Clusters of the STRING functional association network
Organism: Salinispora tropica CNB-440

Mixed, incl. LSM domain superfamily, and DNA alkylation: ABP54234.1, ABP54235.1, ABP54236.1, ABP54237.1, ABP54238.1
Mostly uncharacterized, incl. Response to hypoxia, and Six-hairpin glycosidase-like superfamily: ABP52507.1, ABP52921.1, ABP52922.1, ABP52923.1, ABP52924.1, ABP53118.1, ABP53139.1, ABP53140.1, ABP53143.1, ABP53341.1, ABP53432.1, ABP53488.1, ABP53489.1, ABP53499.1, ABP53563.1, ABP53653.1, ABP53654.1, ABP54042.1, ABP54045.1, ABP54362.1, ABP54363.1, ABP54364.1, ABP54365.1, ABP54492.1, ABP54493.1, ABP54494.1, ABP54600.1, ABP54686.1, ABP54687.1, ABP54688.1, ABP54689.1, ABP54845.1, rtcB, ABP54847.1, ABP54852.1, ABP54853.1, ABP54854.1, ABP55192.1, ABP55705.1, ABP55974.1, ABP55975.1, ABP55996.1, ABP56005.1, ABP56006.1, ABP56007.1, ABP56008.1, ABP56009.1, ABP56097.1, ABP56400.1, ABP56401.1, ABP56402.1, ABP56862.1, ABP56863.1, ABP56977.1, ABP56978.1, ABP56979.1
Mixed, incl. Response to hypoxia, and RNA-splicing ligase, RtcB: ABP52507.1, ABP52924.1, ABP53118.1, ABP53432.1, ABP54042.1, ABP54045.1, ABP54362.1, ABP54363.1, ABP54364.1, ABP54365.1, ABP54492.1, ABP54493.1, ABP54494.1, ABP54600.1, ABP54686.1, ABP54687.1, ABP54688.1, ABP54689.1, ABP54845.1, rtcB, ABP54847.1, ABP54852.1, ABP54853.1, ABP54854.1, ABP55192.1, ABP55996.1, ABP56097.1, ABP56862.1, ABP56863.1, ABP56977.1, ABP56978.1, ABP56979.1
Mixed, incl. RNA-splicing ligase, RtcB, and Translation release factor activity: ABP52924.1, ABP53118.1, ABP53432.1, ABP54492.1, ABP54493.1, ABP54494.1, ABP54600.1, ABP54845.1, rtcB, ABP54847.1, ABP54852.1, ABP54853.1, ABP54854.1, ABP55192.1, ABP56097.1, ABP56862.1, ABP56863.1, ABP56977.1, ABP56978.1, ABP56979.1
Mixed, incl. RNA-splicing ligase, RtcB, and Translation release factor activity: ABP52924.1, ABP53118.1, ABP53432.1, ABP54492.1, ABP54493.1, ABP54494.1, ABP54600.1, ABP54845.1, ABP55192.1, ABP56097.1, ABP56977.1, ABP56978.1, ABP56979.1
Mixed, incl. Erythromycin esterase, and Uncharacterized conserved protein (DUF2267): ABP52924.1, ABP53432.1, ABP54600.1, ABP56097.1, ABP56978.1
RNA-splicing ligase, RtcB, and Translation release factor activity: ABP53118.1, ABP54492.1, ABP54493.1, ABP54494.1, ABP54845.1, ABP55192.1
Mixed, incl. Tyrosinase activity, and RNA-splicing ligase, RtcB: rtcB, ABP54847.1, ABP54852.1, ABP54853.1, ABP54854.1
Mixed, incl. Response to hypoxia, and Peptidase M50B-like: ABP52507.1, ABP54042.1, ABP54045.1, ABP54686.1, ABP54687.1, ABP54688.1, ABP54689.1, ABP55996.1
Mixed, incl. Six-hairpin glycosidase-like superfamily, and Trehalose metabolic process: ABP52921.1, ABP52922.1, ABP52923.1, ABP53139.1, ABP53140.1, ABP53143.1, ABP53341.1, ABP53488.1, ABP53489.1, ABP53499.1, ABP53563.1, ABP53653.1, ABP53654.1, ABP55705.1, ABP55974.1, ABP55975.1, ABP56005.1, ABP56006.1, ABP56007.1, ABP56008.1, ABP56009.1, ABP56400.1, ABP56401.1, ABP56402.1
Trehalose metabolic process, and GH15-like domain: ABP52921.1, ABP52922.1, ABP52923.1, ABP53341.1, ABP53563.1, ABP53653.1, ABP53654.1, ABP55705.1, ABP55974.1, ABP55975.1
Trehalose metabolic process, and GH15-like domain: ABP53341.1, ABP53563.1, ABP55705.1, ABP55974.1, ABP55975.1
Mostly uncharacterized, incl. ER-Phagosome pathway, and Import across plasma membrane: ABP53488.1, ABP53489.1, ABP53499.1, ABP56005.1, ABP56006.1, ABP56007.1, ABP56008.1, ABP56009.1, ABP56400.1, ABP56401.1, ABP56402.1
Mixed, incl. ER-Phagosome pathway, and Haloacid dehalogenase-like hydrolase: ABP53488.1, ABP53489.1, ABP53499.1, ABP56400.1, ABP56401.1, ABP56402.1
Mixed, incl. Import across plasma membrane, and Prevention of phagosomal-lysosomal fusion: ABP56005.1, ABP56006.1, ABP56007.1, ABP56008.1, ABP56009.1
Mixed, incl. Peptidase S8, subtilisin-related, and FtsK domain: ABP52524.1, ABP52790.1, ABP52950.1, ABP52951.1, ABP52956.1, ABP52957.1, ABP52958.1, ABP52959.1, ABP52960.1, ABP52962.1, ABP52963.1, ABP52964.1, ABP52965.1, ABP52971.1, ABP52972.1, ABP52973.1, ABP52992.1, ABP52993.1, ABP53470.1, ABP53471.1, ABP53472.1, ABP53526.1, ABP53527.1, ABP53712.1, ABP53875.1, ABP53902.1, ABP53903.1, ABP53904.1, ABP53905.1, ABP53906.1, ABP53930.1, ABP53931.1, ABP53932.1, ABP54167.1, ABP54168.1, ABP54603.1, ABP54604.1, ABP54605.1, ABP54606.1, ABP54885.1, ABP55577.1, ABP56091.1, ABP56185.1, ABP56652.1, ABP56733.1, ABP56742.1, ABP56743.1, corA
Mixed, incl. FtsK domain, and Response to host defenses: ABP52950.1, ABP52951.1, ABP52956.1, ABP52957.1, ABP52958.1, ABP52959.1, ABP52960.1, ABP52962.1, ABP52963.1, ABP52964.1, ABP52971.1, ABP52972.1, ABP52973.1, ABP53470.1, ABP53471.1, ABP53472.1, ABP53902.1, ABP53903.1, ABP53904.1, ABP53905.1, ABP53906.1, ABP54603.1, ABP54604.1, ABP54605.1, ABP54606.1, ABP56733.1
Mixed, incl. FtsK domain, and Modulation by symbiont of host immune response: ABP52950.1, ABP52951.1, ABP52956.1, ABP52957.1, ABP52958.1, ABP52959.1, ABP52960.1, ABP52962.1, ABP52963.1, ABP52964.1, ABP53902.1, ABP53903.1, ABP53904.1, ABP53905.1, ABP53906.1, ABP54603.1, ABP54604.1, ABP54605.1, ABP54606.1, ABP56733.1
Mixed, incl. FtsK domain, and YukD-like: ABP52950.1, ABP52951.1, ABP52959.1, ABP52960.1, ABP52962.1, ABP52963.1, ABP52964.1, ABP53902.1, ABP53903.1, ABP53904.1, ABP53905.1, ABP53906.1, ABP56733.1
Mixed, incl. YukD-like, and EccCa-like, Actinobacteria: ABP52950.1, ABP52951.1, ABP52959.1, ABP52960.1, ABP52962.1
Mixed, incl. YukD-like, and EccCa-like, Actinobacteria: ABP53902.1, ABP53903.1, ABP53904.1, ABP53905.1, ABP53906.1
Mixed, incl. Peptidase S8, subtilisin-related, and YD repeat: ABP52524.1, ABP52790.1, ABP52965.1, ABP52992.1, ABP52993.1, ABP53526.1, ABP53527.1, ABP53712.1, ABP53875.1, ABP53930.1, ABP53931.1, ABP53932.1, ABP54167.1, ABP54168.1, ABP54885.1, ABP55577.1, ABP56091.1, ABP56185.1, ABP56652.1, ABP56742.1, ABP56743.1, corA
Peptidase S8, subtilisin, His-active site, and YD repeat: ABP52524.1, ABP52790.1, ABP52965.1, ABP53526.1, ABP53527.1, ABP53875.1, ABP53930.1, ABP53931.1, ABP53932.1, ABP54885.1, ABP56091.1, ABP56185.1, ABP56652.1
Mixed, incl. PA domain, and YD repeat: ABP53526.1, ABP53527.1, ABP53930.1, ABP53931.1, ABP53932.1, ABP56091.1, ABP56185.1
Mixed, incl. Zn_pept, and Homoserine kinase activity: ABP52992.1, ABP52993.1, ABP54167.1, ABP54168.1, ABP55577.1
Hydrolase activity, hydrolyzing O-glycosyl compounds, and Amino acid permease: ABP52722.1, ABP52811.1, ABP53278.1, ABP53406.1, ABP53546.1, ABP53627.1, ABP53628.1, ABP53629.1, ABP53630.1, ABP53669.1, ABP54026.1, ABP54032.1, ABP54112.1, ABP54210.1, ABP54211.1, ABP54231.1, ABP54455.1, ABP54735.1, ABP54891.1, ABP55128.1, ABP55130.1, ABP55380.1, ABP55389.1, ABP55395.1, ABP55396.1, ABP55403.1, ABP55474.1, ABP55498.1, ABP55692.1, ABP55817.1, ABP55861.1, ABP56033.1, ABP56105.1, ABP56803.1, ABP56833.1, ABP56835.1, ABP56840.1, ABP56852.1
Hydrolase activity, hydrolyzing O-glycosyl compounds, and Amino acid permease: ABP52722.1, ABP52811.1, ABP53278.1, ABP53546.1, ABP53669.1, ABP54026.1, ABP54112.1, ABP54210.1, ABP54211.1, ABP54231.1, ABP54455.1, ABP54735.1, ABP54891.1, ABP55128.1, ABP55130.1, ABP55380.1, ABP55389.1, ABP55395.1, ABP55396.1, ABP55403.1, ABP55474.1, ABP55498.1, ABP55692.1, ABP55817.1, ABP55861.1, ABP56033.1, ABP56105.1, ABP56803.1, ABP56833.1, ABP56835.1, ABP56840.1, ABP56852.1
Hydrolase activity, hydrolyzing O-glycosyl compounds: ABP52811.1, ABP53278.1, ABP53546.1, ABP53669.1, ABP54026.1, ABP54112.1, ABP54231.1, ABP54735.1, ABP54891.1, ABP55128.1, ABP55380.1, ABP55389.1, ABP55395.1, ABP55396.1, ABP55403.1, ABP55474.1, ABP55692.1, ABP55817.1, ABP55861.1, ABP56033.1, ABP56105.1, ABP56833.1, ABP56835.1, ABP56840.1, ABP56852.1
Hydrolase activity, hydrolyzing O-glycosyl compounds: ABP53546.1, ABP53669.1, ABP54112.1, ABP54231.1, ABP55380.1, ABP55395.1, ABP55403.1, ABP55474.1, ABP55692.1, ABP55817.1, ABP55861.1, ABP56105.1, ABP56833.1, ABP56835.1, ABP56840.1
Mixed, incl. Lectin, and Chitin-binding domain type 3: ABP53546.1, ABP54112.1, ABP55380.1, ABP55395.1, ABP55474.1, ABP56105.1, ABP56833.1, ABP56840.1
Glycoside hydrolase, family 3, N-terminal, and Chitinase II: ABP53669.1, ABP54231.1, ABP55403.1, ABP55692.1, ABP55817.1, ABP55861.1, ABP56835.1
Polysaccharide degradation, and Glycosyl hydrolase family 1: ABP52811.1, ABP53278.1, ABP54026.1, ABP54735.1, ABP54891.1, ABP55128.1, ABP55389.1, ABP55396.1, ABP56033.1, ABP56852.1
Polysaccharide degradation: ABP54735.1, ABP55128.1, ABP55389.1, ABP56033.1, ABP56852.1
Glycosyl hydrolase, all-beta, and Amino acid permease: ABP52722.1, ABP54455.1, ABP55130.1, ABP55498.1, ABP56803.1
Mixed, incl. Pectin lyase fold/virulence factor, and Potassium ion transport: ABP52517.1, ABP52727.1, ABP52755.1, ABP52756.1, ABP52805.1, ABP52806.1, ABP52807.1, ABP52857.1, ABP52858.1, ABP52925.1, ABP52927.1, ABP53096.1, ABP53100.1, ABP53174.1, ABP53197.1, ABP53198.1, ABP53518.1, ABP53598.1, ABP53699.1, ABP53700.1, ABP53759.1, ABP53760.1, ABP53762.1, ABP54082.1, ABP54084.1, ABP54085.1, ABP54086.1, ABP54087.1, ABP54088.1, ABP54091.1, ABP54682.1, ABP54705.1, ABP54806.1, ABP54957.1, ABP55336.1, ABP55448.1, ABP55449.1, ABP55496.1, ABP55497.1, ABP55831.1, ABP55838.1, ABP55839.1, ABP56099.1, ABP56415.1, ABP56417.1, ABP56419.1, ABP56420.1, ABP56421.1, ABP56422.1, ABP56423.1, ABP56670.1, ABP56760.1, ABP56858.1
Mixed, incl. Pectin lyase fold/virulence factor, and Potassium ion transport: ABP52727.1, ABP52755.1, ABP52756.1, ABP52805.1, ABP52806.1, ABP52807.1, ABP52857.1, ABP52858.1, ABP52925.1, ABP53096.1, ABP53100.1, ABP53174.1, ABP53197.1, ABP53198.1, ABP53518.1, ABP53598.1, ABP53699.1, ABP53700.1, ABP54082.1, ABP54084.1, ABP54085.1, ABP54086.1, ABP54087.1, ABP54088.1, ABP54091.1, ABP54682.1, ABP54705.1, ABP54806.1, ABP54957.1, ABP55336.1, ABP55448.1, ABP55449.1, ABP55496.1, ABP55497.1, ABP55831.1, ABP55838.1, ABP55839.1, ABP56099.1, ABP56415.1, ABP56417.1, ABP56419.1, ABP56420.1, ABP56421.1, ABP56422.1, ABP56423.1, ABP56670.1, ABP56760.1, ABP56858.1
Pectin lyase fold/virulence factor, and Potassium ion transport: ABP52727.1, ABP52755.1, ABP52756.1, ABP52805.1, ABP52806.1, ABP52807.1, ABP52857.1, ABP52858.1, ABP52925.1, ABP53096.1, ABP53100.1, ABP53174.1, ABP53518.1, ABP53598.1, ABP53699.1, ABP53700.1, ABP54082.1, ABP54084.1, ABP54085.1, ABP54091.1, ABP54806.1, ABP54957.1, ABP55336.1, ABP55448.1, ABP55449.1, ABP55496.1, ABP55497.1, ABP55831.1, ABP55838.1, ABP55839.1, ABP56099.1, ABP56415.1, ABP56417.1, ABP56419.1, ABP56420.1, ABP56421.1, ABP56422.1, ABP56423.1, ABP56670.1, ABP56760.1, ABP56858.1
Pectin lyase fold/virulence factor, and TrkA-N domain: ABP52727.1, ABP52755.1, ABP52756.1, ABP52805.1, ABP52806.1, ABP52807.1, ABP52857.1, ABP52858.1, ABP52925.1, ABP53096.1, ABP53100.1, ABP53174.1, ABP53518.1, ABP53598.1, ABP53699.1, ABP53700.1, ABP54085.1, ABP54091.1, ABP54806.1, ABP54957.1, ABP55336.1, ABP55496.1, ABP55497.1, ABP55831.1, ABP55838.1, ABP55839.1, ABP56099.1, ABP56415.1, ABP56417.1, ABP56670.1, ABP56760.1, ABP56858.1
Pectin lyase fold/virulence factor, and FG-GAP repeat: ABP52755.1, ABP52756.1, ABP52805.1, ABP52806.1, ABP52807.1, ABP53096.1, ABP53100.1, ABP53518.1, ABP53598.1, ABP53699.1, ABP53700.1, ABP54091.1, ABP54806.1, ABP54957.1, ABP55336.1, ABP55496.1, ABP55497.1, ABP55831.1, ABP55838.1, ABP55839.1, ABP56099.1, ABP56415.1, ABP56417.1, ABP56760.1, ABP56858.1
Pectin lyase fold/virulence factor, and FG-GAP repeat: ABP52755.1, ABP52756.1, ABP53096.1, ABP53100.1, ABP53518.1, ABP53598.1, ABP54091.1, ABP54806.1, ABP54957.1, ABP55336.1, ABP55496.1, ABP55497.1, ABP55831.1, ABP55838.1, ABP55839.1, ABP56099.1, ABP56417.1, ABP56858.1
